C.cajan_10840 targets
Cajanus cajan, PlantRegMap

Method: promoter scan with the factor's binding motif, no further support

Genes with the motif in their promoter (691):
C.cajan_01347, C.cajan_18202, C.cajan_42284, C.cajan_17472, C.cajan_35424, C.cajan_35847, C.cajan_13017, C.cajan_11077, C.cajan_13474, C.cajan_24996, C.cajan_18054, C.cajan_14028, C.cajan_38332, C.cajan_14066, C.cajan_28557, C.cajan_36927, C.cajan_00421, C.cajan_13557, C.cajan_02641, C.cajan_29417, C.cajan_37191, C.cajan_18685, C.cajan_17808, C.cajan_12829, C.cajan_03107,
C.cajan_24757, C.cajan_41936, C.cajan_27719, C.cajan_36445, C.cajan_25057, C.cajan_27680, C.cajan_16976, C.cajan_16066, C.cajan_39386, C.cajan_15835, C.cajan_36939, C.cajan_30576, C.cajan_31496, C.cajan_38246, C.cajan_18506, C.cajan_35234, C.cajan_01407, C.cajan_07437, C.cajan_21809, C.cajan_04000, C.cajan_23472, C.cajan_05517, C.cajan_27476, C.cajan_17138, C.cajan_29384,
C.cajan_20340, C.cajan_21399, C.cajan_38825, C.cajan_40685, C.cajan_12072, C.cajan_38991, C.cajan_10339, C.cajan_11767, C.cajan_26178, C.cajan_45342, C.cajan_11516, C.cajan_16461, C.cajan_13034, C.cajan_29942, C.cajan_46737, C.cajan_10538, C.cajan_18003, C.cajan_30650, C.cajan_26196, C.cajan_09612, C.cajan_21519, C.cajan_37337, C.cajan_31923, C.cajan_19750, C.cajan_17332,
C.cajan_26410, C.cajan_29773, C.cajan_42441, C.cajan_05233, C.cajan_35143, C.cajan_04428, C.cajan_44229, C.cajan_24262, C.cajan_06641, C.cajan_12612, C.cajan_37225, C.cajan_00343, C.cajan_18595, C.cajan_21008, C.cajan_34853, C.cajan_40645, C.cajan_24800, C.cajan_42058, C.cajan_46399, C.cajan_03178, C.cajan_10425, C.cajan_18063, C.cajan_17016, C.cajan_29544, C.cajan_12507,
C.cajan_01724, C.cajan_39528, C.cajan_35152, C.cajan_03958, C.cajan_10585, C.cajan_33290, C.cajan_05055, C.cajan_19784, C.cajan_11761, C.cajan_08935, C.cajan_12097, C.cajan_00277, C.cajan_10605, C.cajan_09918, C.cajan_41058, C.cajan_35378, C.cajan_32904, C.cajan_16916, C.cajan_00415, C.cajan_15632, C.cajan_21159, C.cajan_39374, C.cajan_44328, C.cajan_46053, C.cajan_42149,
C.cajan_38073, C.cajan_46038, C.cajan_42401, C.cajan_20005, C.cajan_18215, C.cajan_31509, C.cajan_09160, C.cajan_31616, C.cajan_21819, C.cajan_17240, C.cajan_12176, C.cajan_43410, C.cajan_10970, C.cajan_33252, C.cajan_34085, C.cajan_08793, C.cajan_46912, C.cajan_04423, C.cajan_28013, C.cajan_20600, C.cajan_28026, C.cajan_08054, C.cajan_40781, C.cajan_24030, C.cajan_41418,
C.cajan_27482, C.cajan_43053, C.cajan_10619, C.cajan_43887, C.cajan_07948, C.cajan_05513, C.cajan_33492, C.cajan_40806, C.cajan_22810, C.cajan_23480, C.cajan_29396, C.cajan_21202, C.cajan_09224, C.cajan_12320, C.cajan_24862, C.cajan_02870, C.cajan_27231, C.cajan_24107, C.cajan_28410, C.cajan_42238, C.cajan_31144, C.cajan_10429, C.cajan_21306, C.cajan_30848, C.cajan_03274,
C.cajan_15970, C.cajan_04907, C.cajan_09904, C.cajan_01591, C.cajan_25061, C.cajan_01383, C.cajan_35360, C.cajan_40233, C.cajan_32165, C.cajan_15073, C.cajan_44779, C.cajan_24548, C.cajan_27235, C.cajan_00795, C.cajan_27368, C.cajan_09638, C.cajan_45588, C.cajan_10083, C.cajan_09193, C.cajan_25010, C.cajan_42241, C.cajan_06493, C.cajan_12931, C.cajan_22635, C.cajan_29245,
C.cajan_16579, C.cajan_05633, C.cajan_43454, C.cajan_15442, C.cajan_42940, C.cajan_30965, C.cajan_34221, C.cajan_43344, C.cajan_01069, C.cajan_21424, C.cajan_48353, C.cajan_17968, C.cajan_13052, C.cajan_22189, C.cajan_04419, C.cajan_24178, C.cajan_16304, C.cajan_25298, C.cajan_12454, C.cajan_47962, C.cajan_33791, C.cajan_28564, C.cajan_45655, C.cajan_31688, C.cajan_21373,
C.cajan_07517, C.cajan_24507, C.cajan_25493, C.cajan_00066, C.cajan_34927, C.cajan_42748, C.cajan_17275, C.cajan_07169, C.cajan_09195, C.cajan_11917, C.cajan_28594, C.cajan_07061, C.cajan_38988, C.cajan_18803, C.cajan_08349, C.cajan_09938, C.cajan_42871, C.cajan_14613, C.cajan_33872, C.cajan_40283, C.cajan_08897, C.cajan_31117, C.cajan_30893, C.cajan_17928, C.cajan_10905,
C.cajan_11890, C.cajan_39202, C.cajan_19275, C.cajan_09494, C.cajan_23100, C.cajan_27913, C.cajan_35972, C.cajan_14607, C.cajan_42665, C.cajan_35408, C.cajan_34412, C.cajan_19416, C.cajan_22136, C.cajan_12755, C.cajan_05380, C.cajan_17664, C.cajan_07613, C.cajan_17260, C.cajan_06291, C.cajan_32167, C.cajan_42510, C.cajan_11272, C.cajan_18850, C.cajan_21685, C.cajan_42242,
C.cajan_37353, C.cajan_07005, C.cajan_01459, C.cajan_23882, C.cajan_10033, C.cajan_37003, C.cajan_30424, C.cajan_10582, C.cajan_11388, C.cajan_47793, C.cajan_04395, C.cajan_06611, C.cajan_07326, C.cajan_19755, C.cajan_00469, C.cajan_39520, C.cajan_07444, C.cajan_04302, C.cajan_23919, C.cajan_12364, C.cajan_03283, C.cajan_48616, C.cajan_40256, C.cajan_04138, C.cajan_15248,
C.cajan_03355, C.cajan_05752, C.cajan_28777, C.cajan_21431, C.cajan_24555, C.cajan_29478, C.cajan_36220, C.cajan_33609, C.cajan_20900, C.cajan_18432, C.cajan_07409, C.cajan_10601, C.cajan_43369, C.cajan_05595, C.cajan_45040, C.cajan_09495, C.cajan_08689, C.cajan_25659, C.cajan_18153, C.cajan_39022, C.cajan_29816, C.cajan_13739, C.cajan_33601, C.cajan_42617, C.cajan_28612,
C.cajan_37140, C.cajan_13272, C.cajan_07109, C.cajan_26721, C.cajan_19063, C.cajan_09238, C.cajan_08013, C.cajan_39608, C.cajan_08684, C.cajan_01513, C.cajan_23450, C.cajan_25258, C.cajan_33749, C.cajan_22872, C.cajan_04829, C.cajan_12817, C.cajan_31558, C.cajan_42051, C.cajan_19445, C.cajan_10615, C.cajan_00377, C.cajan_38663, C.cajan_10990, C.cajan_10430, C.cajan_33946,
C.cajan_23408, C.cajan_18294, C.cajan_07031, C.cajan_00359, C.cajan_44239, C.cajan_33695, C.cajan_21230, C.cajan_26835, C.cajan_34018, C.cajan_08683, C.cajan_23698, C.cajan_47046, C.cajan_40191, C.cajan_42787, C.cajan_01921, C.cajan_37990, C.cajan_12578, C.cajan_12125, C.cajan_42789, C.cajan_44156, C.cajan_05697, C.cajan_14938, C.cajan_03682, C.cajan_32591, C.cajan_00278,
C.cajan_32346, C.cajan_10366, C.cajan_21589, C.cajan_11764, C.cajan_07627, C.cajan_08488, C.cajan_18624, C.cajan_20924, C.cajan_02328, C.cajan_37992, C.cajan_29780, C.cajan_38209, C.cajan_35042, C.cajan_34057, C.cajan_09737, C.cajan_23771, C.cajan_17139, C.cajan_31581, C.cajan_24927, C.cajan_45721, C.cajan_18906, C.cajan_05153, C.cajan_28089, C.cajan_22564, C.cajan_30056,
C.cajan_41234, C.cajan_24844, C.cajan_23410, C.cajan_16781, C.cajan_16308, C.cajan_04567, C.cajan_06567, C.cajan_40954, C.cajan_15072, C.cajan_36187, C.cajan_19241, C.cajan_01414, C.cajan_01415, C.cajan_31734, C.cajan_39466, C.cajan_32361, C.cajan_21815, C.cajan_42086, C.cajan_14024, C.cajan_17862, C.cajan_26785, C.cajan_31629, C.cajan_10336, C.cajan_10607, C.cajan_22789,
C.cajan_29784, C.cajan_31137, C.cajan_15225, C.cajan_15064, C.cajan_21697, C.cajan_42543, C.cajan_34482, C.cajan_11504, C.cajan_43756, C.cajan_41485, C.cajan_06594, C.cajan_30492, C.cajan_32584, C.cajan_07099, C.cajan_27120, C.cajan_09448, C.cajan_19172, C.cajan_32768, C.cajan_38078, C.cajan_33363, C.cajan_16568, C.cajan_16024, C.cajan_10434, C.cajan_12544, C.cajan_45593,
C.cajan_24997, C.cajan_44591, C.cajan_09473, C.cajan_29074, C.cajan_13246, C.cajan_06647, C.cajan_29841, C.cajan_47480, C.cajan_21672, C.cajan_03946, C.cajan_04524, C.cajan_42144, C.cajan_18243, C.cajan_41143, C.cajan_18787, C.cajan_25143, C.cajan_28268, C.cajan_35860, C.cajan_25773, C.cajan_17252, C.cajan_13556, C.cajan_24148, C.cajan_18809, C.cajan_28942, C.cajan_11519,
C.cajan_19278, C.cajan_09046, C.cajan_27367, C.cajan_41846, C.cajan_15435, C.cajan_06698, C.cajan_11092, C.cajan_46652, C.cajan_18511, C.cajan_37259, C.cajan_00291, C.cajan_22475, C.cajan_19451, C.cajan_14401, C.cajan_05696, C.cajan_25332, C.cajan_16706, C.cajan_36959, C.cajan_18271, C.cajan_31052, C.cajan_39702, C.cajan_16299, C.cajan_34187, C.cajan_36111, C.cajan_21645,
C.cajan_07396, C.cajan_15999, C.cajan_35561, C.cajan_11901, C.cajan_24465, C.cajan_33536, C.cajan_05386, C.cajan_07511, C.cajan_41428, C.cajan_32536, C.cajan_48102, C.cajan_35846, C.cajan_30983, C.cajan_02449, C.cajan_09421, C.cajan_39696, C.cajan_36815, C.cajan_33079, C.cajan_30128, C.cajan_07299, C.cajan_08833, C.cajan_04107, C.cajan_20114, C.cajan_05564, C.cajan_38729,
C.cajan_14113, C.cajan_43546, C.cajan_04740, C.cajan_28311, C.cajan_28563, C.cajan_40694, C.cajan_38911, C.cajan_12620, C.cajan_33959, C.cajan_11896, C.cajan_21796, C.cajan_11604, C.cajan_29543, C.cajan_21089, C.cajan_23972, C.cajan_11203, C.cajan_05843, C.cajan_10231, C.cajan_12934, C.cajan_12937, C.cajan_26122, C.cajan_45127, C.cajan_23358, C.cajan_33738, C.cajan_07565,
C.cajan_38994, C.cajan_47113, C.cajan_24795, C.cajan_31630, C.cajan_18235, C.cajan_46327, C.cajan_26961, C.cajan_27493, C.cajan_23522, C.cajan_37431, C.cajan_37096, C.cajan_26180, C.cajan_19550, C.cajan_27588, C.cajan_46056, C.cajan_05203, C.cajan_23119, C.cajan_13036, C.cajan_44252, C.cajan_48654, C.cajan_12703, C.cajan_12410, C.cajan_12101, C.cajan_08106, C.cajan_12214,
C.cajan_20112, C.cajan_10747, C.cajan_43033, C.cajan_26188, C.cajan_19712, C.cajan_28119, C.cajan_46070, C.cajan_23954, C.cajan_38586, C.cajan_20193, C.cajan_25411, C.cajan_36244, C.cajan_26265, C.cajan_37769, C.cajan_24125, C.cajan_09228, C.cajan_05861, C.cajan_10421, C.cajan_45054, C.cajan_34141, C.cajan_39172, C.cajan_22554, C.cajan_11491, C.cajan_22558, C.cajan_23397,
C.cajan_44057, C.cajan_15545, C.cajan_02930, C.cajan_41886, C.cajan_25655, C.cajan_06188, C.cajan_09082, C.cajan_28836, C.cajan_09840, C.cajan_06092, C.cajan_40782, C.cajan_07112, C.cajan_43656, C.cajan_42147, C.cajan_31139, C.cajan_14174, C.cajan_28181, C.cajan_11838, C.cajan_13240, C.cajan_17830, C.cajan_42505, C.cajan_32036, C.cajan_33865, C.cajan_05632, C.cajan_05840,
C.cajan_01719, C.cajan_32013, C.cajan_42885, C.cajan_23998, C.cajan_06364, C.cajan_06584, C.cajan_20601, C.cajan_27911, C.cajan_34913, C.cajan_34323, C.cajan_47989, C.cajan_31792, C.cajan_13148, C.cajan_15312, C.cajan_19226, C.cajan_02720, C.cajan_47483, C.cajan_11560, C.cajan_05320, C.cajan_37080, C.cajan_11483, C.cajan_07450, C.cajan_29827, C.cajan_07911, C.cajan_39569,
C.cajan_35621, C.cajan_25836, C.cajan_10950, C.cajan_38677, C.cajan_39391, C.cajan_13299, C.cajan_12437, C.cajan_42914, C.cajan_22268, C.cajan_21818, C.cajan_00570, C.cajan_09159, C.cajan_29288, C.cajan_12536, C.cajan_25038, C.cajan_42750, C.cajan_43307, C.cajan_04448, C.cajan_35841, C.cajan_00292, C.cajan_00593, C.cajan_00301, C.cajan_40075, C.cajan_28552, C.cajan_25525,
C.cajan_38130, C.cajan_08065, C.cajan_22457, C.cajan_03031, C.cajan_09933, C.cajan_18773, C.cajan_04547, C.cajan_42038, C.cajan_10424, C.cajan_20627, C.cajan_39568, C.cajan_06653, C.cajan_21149, C.cajan_41698, C.cajan_41175, C.cajan_40647
